Phenylalanine metabolism in unclassified Lachnospiraceae (metagenomic species pangenome msp_0077)
Subsystem of Gut microbiome atlas model msp_0077, a genome-scale metabolic model of unclassified Lachnospiraceae (metagenomic species pangenome msp_0077). It holds 13 reactions.
The model file names no subsystems; reactions are grouped by the subsystem or pathway that their identifiers have in BiGG, VMH, KEGG or MetaCyc, so a group may be only a fragment of its pathway.

reaction | equation | compartment | EC | gene rule | PMID
rxn00171: acetaldehyde:NAD+ oxidoreductase (CoA-acetylating) | NAD + CoA + Acetaldehyde => NADH + Acetyl-CoA + H+ | cytosol | 1.2.1.10 | - | -
rxn00493: L-Phenylalanine:2-oxoglutarate aminotransferase | 2-Oxoglutarate + L-Phenylalanine <=> L-Glutamate + Phenylpyruvate | cytosol | 2.6.1.1, 2.6.1.1, 2.6.1.9, 2.6.1.5, 2.6.1.57, 2.6.1.58, 2.6.1.9 | - | -
rxn00540: 4-hydroxy-2-oxopentanoate pyruvate-lyase | Pyruvate + Acetaldehyde <=> 4-Hydroxy-2-oxovalerate | cytosol | 4.1.3.39 | - | -
rxn00598: Succinyl-CoA:acetyl-CoA C-acyltransferase | CoA + 3-Oxoadipyl-CoA => Acetyl-CoA + Succinyl-CoA | cytosol | 2.3.1.16, 2.3.1.174 | - | -
rxn01426: S-Adenosyl-L-methionine:caffeoyl-CoA 3-O-methyltransferase | S-Adenosyl-L-methionine + Caffeoyl-CoA => S-Adenosyl-homocysteine + H+ + Feruloyl-CoA | cytosol | 2.1.1.104 | - | -
rxn01610: Phenylpropanoate:NAD+ delta2-oxidoreductase | NADH + H+ + (E)-Cinnamate => NAD + Phenylpropanoate | cytosol | 1.3.1.31 | - | -
rxn01840: Phenylacetaldehyde:NAD+ oxidoreductase | NADH + H+ + PACT => H2O + NAD + alpha-Tolualdehyde | cytosol | 1.2.1.39, 1.2.1.5 | - | -
rxn01841: Aldehyde:NADP+ oxidoreductase | NADPH + H+ + PACT => H2O + NADP + alpha-Tolualdehyde | cytosol | 1.2.1.5 | - | -
rxn01842: Phenylacetate:CoA ligase | ATP + CoA + PACT => PPi + AMP + Phenylacetyl-CoA | cytosol | 6.2.1.30 | - | -
rxn01895: 2-hydroxy-6-ketonona-2,4-dienedioic acid hydrolase | H2O + 2-Hydroxy-6-oxonona-2,4-diene-1,9-dioate => Succinate + H+ + Oxopent-4-enoate | cytosol | 3.7.1.- | - | -
rxn04604: 2-hydroxy-6-ketononotrienedioate hydrolase | H2O + 2-Hydroxy-6-ketononatrienedioate => H+ + Fumarate + Oxopent-4-enoate | cytosol | 3.7.1.- | - | -
rxn04750: (S)-3-hydroxyacyl-CoA:NAD+ oxidoreductase | NADH + H+ + 3-Oxoadipyl-CoA => NAD + (3S)-3-Hydroxyadipyl-CoA | cytosol | 1.1.1.35 | - | -
rxn04751: (3S)-3-hydroxyacyl-CoA hydro-lyase | H2O + 5-Carboxy-2-pentenoyl-CoA => (3S)-3-Hydroxyadipyl-CoA | cytosol | 4.2.1.17 | - | -